AMP biosynthesis via de novo pathway in Palleronia aestuarii

Class: Purine metabolism. Proteins placed by automatic annotation (unreviewed entries).

Sub-pathway: AMP from IMP
Step 1 of 2: adenylosuccinate synthase (EC 6.3.4.4). Genes: purA (LX81_00165, A0A2W7NHH5)
  IMP + L-aspartate + GTP = N(6)-(1,2-dicarboxyethyl)-AMP + GDP + phosphate + 2 H(+) [RHEA:15753]
Step 2 of 2: adenylosuccinate lyase (EC 4.3.2.2). Genes: LX81_01300 (A0A2W7NAX8)
  (2S)-2-[5-amino-1-(5-phospho-beta-D-ribosyl)imidazole-4-carboxamido]succinate = 5-amino-1-(5-phospho-beta-D-ribosyl)imidazole-4-carboxamide + fumarate [RHEA:23920]
  N(6)-(1,2-dicarboxyethyl)-AMP = fumarate + AMP [RHEA:16853]
